DNA replication in Desulfonatronum thiosulfatophilum

Class: Genetic information processing. Proteins placed by automatic annotation (unreviewed entries).

Member: ribonucleoside-diphosphate reductase (EC 1.17.4.1). Genes: SAMN05660653_00863 (A0A1G6BBF3)
  a 2'-deoxyribonucleoside 5'-diphosphate + [thioredoxin]-disulfide + H2O = a ribonucleoside 5'-diphosphate + [thioredoxin]-dithiol [RHEA:23252]
